Glutathione metabolism in Brucella haematophila
Subsystem of 419474.10 (emmamglass/ProbioticsAndWomensHealth), a genome-scale metabolic model of Brucella haematophila. It holds 10 reactions and 11 genes.
The model file names no subsystems; reactions are grouped by the subsystem or pathway that their identifiers have in BiGG, VMH, KEGG or MetaCyc, so a group may be only a fragment of its pathway.
The model names genes by KEGG entries, such as oan:Oant_0730. These are probably homologs, not this organism's own genes.

reaction | equation | compartment | EC | gene rule | PMID
Cytosol Aminopeptidase | R-S-Cysteinylglycine + H2O ⇌ R-S-Alanine + Glycine | cytosol | 3.4.11.1, 3.4.11.2, 3.4.11.23 | oan:Oant_0730 or oan:Oant_2662 or oah:DR92_2077 | -
L-cysteinylglycine dipeptidase | Cys-Gly + H2O ⇌ Glycine + L-Cysteine | cytosol | 3.4.11.1, 3.4.11.2, 3.4.11.23 | oan:Oant_0730 or oan:Oant_2662 or oah:DR92_2077 | -
Glutathione Synthase | ATP + Glycine + gamma-Glutamylcysteine → ADP + Phosphate + GSH + H+ | cytosol | 6.3.2.3 | oan:Oant_0783 | -
Glutathione Reductase (Nadph) | Oxidized glutathione + NADPH + H+ ⇌ NADP + 2 GSH | cytosol | 1.6.4.2, 1.8.1.7 | och:CES85_1127 | -
Gamma-Glutamylcysteine Synthetase | ATP + L-Glutamate + L-Cysteine → gamma-Glutamylcysteine + ADP + Phosphate + H+ | cytosol | 6.3.2.2 | mnv:MNVI_19510 or oan:Oant_2998 | -
(5-L-Glutamyl)-L-amino-acid 5-glutamyltransferase (cyclizing) | gamma-Glutamylcysteine → 5-Oxoproline + L-Cysteine | cytosol | 2.3.2.4 | salh:HMF8227_00565 | -
(5-L-Glutamyl)-L-amino-acid 5-glutamyltransferase (cyclizing) | (5-L-Glutamyl)-L-amino acid ⇌ L-Amino acid + 5-Oxoproline | cytosol | 2.3.2.4 | salh:HMF8227_00565 | -
5-OXOPROLINASE-(ATP-HYDROLYSING)-RXN | 2 H2O + ATP + 5-Oxoproline ⇌ ADP + Phosphate + L-Glutamate + H+ | cytosol | 3.5.2.9 | oan:Oant_3807 | -
S-adenosylmethioninamine:cadaverine 3-aminopropyltransferase | Cadaverine + S-Adenosylmethioninamine ⇌ Aminopropylcadaverine + H+ + 5-Methylthioadenosine | cytosol | 2.5.1.16 | tpe:Tpen_1382 | -
Isocitrate Dehydrogenase (Nadp+) | NADP + Isocitrate → NADPH + CO2 + 2-Oxoglutarate | cytosol | 1.1.1.42 | oan:Oant_1992 | -